L-phenylalanine biosynthesis in Pseudolysinimonas yzui

Class: Amino-acid biosynthesis. Proteins placed by automatic annotation (unreviewed entries).

Sub-pathway: phenylpyruvate from prephenate
Step 1 of 1: prephenate dehydratase (EC 4.2.1.51). Genes: pheA (GCM10011600_29760, A0A8J3GSP5)
  prephenate + H(+) = 3-phenylpyruvate + CO2 + H2O [RHEA:21648]
